Organism: Utricularia gibba
Source: MapMan bin assignment (PLAZA 5.0)

Genes assigned to this bin (1):
- unitig_749.g13541

MapMan bin: DNA damage response > base excision repair (BER) > DNA phosphatase (ZDP)
Identifier: 14.5.6
Parent bin: DNA damage response > base excision repair (BER)
